Organism: Allium sativum
Source: MapMan bin assignment (PLAZA 5.0)

Genes assigned to this bin (3):
- Asa4G06309
- Asa8G04869
- Asa8G04870

MapMan bin: Solute transport > channels > VIC superfamily > voltage-gated calcium cation channel (TPC)
Identifier: 24.3.2.1
Parent bin: Solute transport > channels > VIC superfamily
